Organism: Arabidopsis thaliana
Source: MapMan bin assignment (MapMan store resource 532)

Genes assigned to this bin (3):
- MC1 (metacaspase 1)
- MC3 (metacaspase 3)
- MC2 (metacaspase 2)

MapMan bin: Multi-process regulation > Programmed Cell Death (PCD) system > vacuole-mediated cell death > metacaspase-like regulator (MCP1)
Identifier: 27.2.11.2
Parent bin: Multi-process regulation > Programmed Cell Death (PCD) system > vacuole-mediated cell death
